Tyrosine metabolism - Pseudanabaena sp. ABRG5-3
KEGG pathway pser00350
Organism: Pseudanabaena sp. ABRG5-3 (Prokaryotes > Bacteria > Cyanobacteriota > Pseudanabaena)
Projected from a reference pathway through KEGG orthologs, so not all of it need apply to this organism.
Class: Metabolism > Amino acid metabolism

Reactions
* L-Tyrosine <=> 3-(4-Hydroxyphenyl)pyruvate. L-Tyrosine + 2-Oxoglutarate <=> 3-(4-Hydroxyphenyl)pyruvate + L-Glutamate (R00734, EC 2.6.1.1, 2.6.1.9). Catalysed by aspartate aminotransferase: aspC (ABRG53_0135); histidinol-phosphate aminotransferase: hisC (ABRG53_2612).
* Succinate semialdehyde => Succinate. Succinate semialdehyde + NAD+ + H2O <=> Succinate + NADH + H+ (R00713, EC 1.2.1.16). Catalysed by succinate-semialdehyde dehydrogenase / glutarate-semialdehyde dehydrogenase: ABRG53_0323.
* Succinate semialdehyde => Succinate. Succinate semialdehyde + NADP+ + H2O <=> Succinate + NADPH + H+ (R00714, EC 1.2.1.16, 1.2.1.79). Catalysed by succinate-semialdehyde dehydrogenase / glutarate-semialdehyde dehydrogenase: ABRG53_0323.
* 3,4-Dihydroxyphenylethyleneglycol <=> 3,4-Dihydroxymandelaldehyde. 3,4-Dihydroxyphenylethyleneglycol + NAD+ <=> 3,4-Dihydroxymandelaldehyde + NADH + H+ (R04880, EC 1.1.1.1). Catalysed by S-(hydroxymethyl)glutathione dehydrogenase / alcohol dehydrogenase: ABRG53_0033; acetaldehyde dehydrogenase / alcohol dehydrogenase: ABRG53_3971.
